Organism: Asparagus officinalis
Source: MapMan bin assignment (PLAZA 5.0)

Genes assigned to this bin (8):
evm.TU.AsparagusV1_01.2475.V1.1, evm.TU.AsparagusV1_02.2293.V1.1, evm.TU.AsparagusV1_03.1321.V1.1, evm.TU.AsparagusV1_03.2917.V1.1, evm.TU.AsparagusV1_04.3061.V1.1, evm.TU.AsparagusV1_06.1018.V1.1, evm.TU.AsparagusV1_06.1747.V1.1, evm.TU.AsparagusV1_08.2452.V1.1

MapMan bin: Nutrient uptake > phosphorus assimilation > phosphate signalling > regulatory protein (SPX)
Identifier: 25.3.1.2
Parent bin: Nutrient uptake > phosphorus assimilation > phosphate signalling
